One subsystem of EMBL GEMs Halodesulfovibrio aestuarii DSM 10141, a genome-scale metabolic model of Halodesulfovibrio aestuarii DSM 10141: 7 reactions and 10 genes.
The model file names no subsystems; reactions are grouped by the subsystem or pathway that their identifiers have in BiGG, VMH, KEGG or MetaCyc, so a group may be only a fragment of its pathway.

1. Alanine racemase, EC 5.1.1.1
   L-Alanine <=> D-Alanine  (cytosol)
   Genes: WP_027361418.1

2. L-alanine transaminase, EC 2.6.1.2
   2-Oxoglutarate + L-Alanine <=> L-Glutamate + Pyruvate  (cytosol)
   Genes: WP_019999372.1

3. Aspartate transaminase, EC 2.6.1.1
   2-Oxoglutarate + L-Aspartate <=> L-Glutamate + Oxaloacetate  (cytosol)
   Genes: WP_027360960.1 or WP_027361720.1 or WP_027361860.1 or WP_027361996.1

4. E L-alanine-alpha-keto acid aminotransferase, EC 2.6.1.12
   L-Alanine + Oxaloacetate <=> L-Aspartate + Pyruvate  (cytosol)
   Genes: WP_020000169.1

5. L-aspartate oxidase, EC 1.4.3.2
   L-Aspartate + H2O + O2 => Hydrogen peroxide + Ammonium + Oxaloacetate  (cytosol)
   Genes: WP_027362237.1

6. L-aspartase, EC 4.3.1.1
   L-Aspartate => Fumarate + Ammonium  (cytosol)
   Genes: WP_027361714.1

7. L-asparaginase, EC 3.5.1.38
   L-Asparagine + H2O => L-Aspartate + Ammonium  (cytosol)
   Genes: WP_027361238.1

Genes: WP_027361418.1, WP_019999372.1, WP_027361238.1, WP_027362237.1, WP_027361714.1, WP_027360960.1, WP_027361720.1, WP_027361860.1, WP_027361996.1, WP_020000169.1

Subsystem: Alanine and Aspartate Metabolism